Pathway: Quorum sensing - Beggiatoa leptomitoformis
KEGG pathway blep02024
Organism: Beggiatoa leptomitoformis (Prokaryotes > Bacteria > other Gammaproteobacteria > Beggiatoa)
The steps and any description are KEGG's general ones. This genome's genes are matched to them by orthology.
Class: Cellular Processes > Cellular community - prokaryotes

[Interactions and regulation (reference wiring, genes placed by orthology)]
- AL038_03985 [crp]/AL038_04460 [crp]/AL038_10940 [crp] induces expression of AL038_03625 [zur].

[Genes]
- hfq (AL038_00740): RNA chaperone Hfq [K03666]
- hfq (AL038_08225): RNA chaperone Hfq [K03666]
- AL038_10045: anthranilate synthase component I [K01657; EC 4.1.3.27]
- AL038_10050: anthranilate/aminodeoxychorismate synthase component II [K01658; EC 4.1.3.27]
- AL038_04790: 3-deoxy-7-phosphoheptulonate synthase [K01626; EC 2.5.1.54]
- AL038_06790: response regulator [K07715]
- kdpE (AL038_07990): two-component system response regulator KdpE [K07667]
- AL038_03075: extracellular solute-binding protein [K02055]
- AL038_14810: extracellular solute-binding protein [K02055]
- AL038_02845: ABC transporter substrate-binding protein [K01999]
- AL038_04330: ABC transporter substrate-binding protein [K01999]
- AL038_12510: ABC transporter substrate-binding protein [K01999]
- AL038_13285: ABC transporter substrate-binding protein [K01999]
- AL038_11105: branched-chain amino acid ABC transporter permease [K01997]
- AL038_12520: branched-chain amino acid ABC transporter permease [K01997]
- livM (AL038_11100): high-affinity branched-chain amino acid ABC transporter permease LivM [K01998]
- AL038_12515: branched-chain amino acid ABC transporter permease [K01998]
- AL038_11095: ATP-binding cassette domain-containing protein [K01995]
- AL038_12525: ATP-binding cassette domain-containing protein [K01995]
- AL038_11090: ATP-binding cassette domain-containing protein [K01996]
- AL038_12505: ATP-binding cassette domain-containing protein [K01996]
- AL038_12170: AMP-binding protein [K01897; EC 6.2.1.3]
- AL038_12530: AMP-binding protein [K01897; EC 6.2.1.3]
- AL038_03985: cyclic nucleotide-binding domain-containing protein [K10914]
- AL038_04460: cyclic nucleotide-binding domain-containing protein [K10914]
- AL038_10940: cyclic nucleotide-binding domain-containing protein [K10914]
- AL038_03625: transcriptional repressor [K09823]
- ribD (AL038_12995): bifunctional diaminohydroxyphosphoribosylaminopyrimidine deaminase/5-amino-6-(5-phosphoribosylamino)uracil reductase RibD [K11752; EC 3.5.4.26, 1.1.1.193]
- AL038_09980: EamA-like transporter family protein [K09936]
- AL038_01910: ABC transporter substrate-binding protein [K02035]
- AL038_05990: ABC transporter substrate-binding protein [K02035]
- AL038_12310: ABC transporter permease subunit [K02033]
- AL038_12305: ABC transporter permease subunit [K02034]
- yidC (AL038_00915): membrane protein insertase YidC [K03217]
- secE (AL038_09615): preprotein translocase subunit SecE [K03073]
- secG (AL038_02820): preprotein translocase subunit SecG [K03075]
- secY (AL038_13825): preprotein translocase subunit SecY [K03076]
- yajC (AL038_10810): preprotein translocase subunit YajC [K03210]
- secA (AL038_00430): preprotein translocase subunit SecA [K03070; EC 7.4.2.8]
- ftsY (AL038_09740): signal recognition particle-docking protein FtsY [K03110]
- secB (AL038_08270): protein-export chaperone SecB [K03071]
- AL038_03055: signal recognition particle protein [K03106; EC 3.6.5.4]
